EMBL GEMs Arenimonas metalli CF5 1: Glycine and Serine Metabolism
Organism: Arenimonas metalli CF5 1
8 reactions and 7 genes.
The model file names no subsystems; reactions are grouped by the subsystem or pathway that their identifiers have in BiGG, VMH, KEGG or MetaCyc, so a group may be only a fragment of its pathway.

1. D-serine dehydrogenase
   NADP+ + D-Serine ⇌ 2-Aminomalonate semialdehyde + H+ + NADPH  (cytosol)
   Genes: WP_034209911.1

2. L-serine dehydrogenase, EC 1.1.1.276
   NADP+ + L-Serine ⇌ 2-Aminomalonate semialdehyde + H+ + NADPH  (cytosol)
   Genes: WP_034209911.1

3. Glycine hydroxymethyltransferase, reversible, EC 2.1.2.1
   L-Serine + 5,6,7,8-Tetrahydrofolate ⇌ Glycine + H2O + 5,10-Methylenetetrahydrofolate  (cytosol)
   Genes: WP_034210782.1

4. Glycine C-acetyltransferase, EC 2.3.1.37
   Acetyl-CoA + Glycine ⇌ L-2-Amino-3-oxobutanoate + CoA  (cytosol)
   Genes: WP_084590673.1

5. Phosphoglycerate dehydrogenase, EC 1.1.1.95
   3-Phospho-D-glycerate + NAD+ → 3-Phosphohydroxypyruvate + H+ + NADH  (cytosol)
   Genes: WP_034215403.1

6. Phosphoserine transaminase, EC 2.6.1.52
   3-Phosphohydroxypyruvate + L-Glutamate → 2-Oxoglutarate + O-Phospho-L-serine  (cytosol)
   Genes: WP_034211094.1

7. L-serine deaminase, EC 4.3.1.19
   L-Serine → Ammonium + Pyruvate  (cytosol)
   Genes: WP_034213035.1

8. L-threonine dehydrogenase, EC 1.1.1.103
   NAD+ + L-Threonine → L-2-Amino-3-oxobutanoate + H+ + NADH  (cytosol)
   Genes: WP_034211937.1

Genes: WP_034209911.1, WP_034210782.1, WP_084590673.1, WP_034215403.1, WP_034211094.1, WP_034213035.1, WP_034211937.1